Bacillaene biosynthesis in Clostridium saccharoperbutylacetonicum N1-4(HMT)

Class: Antibiotic biosynthesis. Proteins placed by automatic annotation (unreviewed entries).

Other members. Genes: pksN (Cspa_c03750, M1MCR4)
